Organism: Pseudomonas alkylphenolica. Proteins placed by automatic annotation (unreviewed entries).

Sub-pathway: pyridoxal 5'-phosphate from pyridoxal
Step 1 of 1: pyridoxal kinase (EC 2.7.1.35). Genes: pdxY (GPJ81_00485, A0A6I6GZI2)
  pyridoxal + ATP = pyridoxal 5'-phosphate + ADP + H(+) [RHEA:10224]

Sub-pathway: pyridoxal 5'-phosphate from pyridoxine 5'-phosphate
Step 1 of 1: pyridoxal 5'-phosphate synthase (EC 1.4.3.5). Genes: pdxH (GPJ81_06475, A0A6I6H7G7), pdxH (GPJ81_10945, A0A6I6H7I7)
  pyridoxine 5'-phosphate + O2 = pyridoxal 5'-phosphate + H2O2 [RHEA:15149]
  pyridoxamine 5'-phosphate + O2 + H2O = pyridoxal 5'-phosphate + H2O2 + NH4(+) [RHEA:15817]

Pathway: pyridoxal 5'-phosphate salvage (cofactor metabolism) in Pseudomonas alkylphenolica.
